MapMan bin: Lipid metabolism > glycerolipid metabolism > phosphatidylethanolamine biosynthesis > mitochondrial phosphatidylserine decarboxylation pathway > phosphatidylserine decarboxylase
Species: Arabidopsis thaliana
Database: MapMan bin assignment (MapMan store resource 532)
Identifier: 5.2.4.3.3
Parent bin: Lipid metabolism > glycerolipid metabolism > phosphatidylethanolamine biosynthesis > mitochondrial phosphatidylserine decarboxylation pathway

Genes assigned to this bin (1):
- PSD1 (phosphatidylserine decarboxylase 1)
